Alternate Carbon Metabolism in Rhizobium flavum YW14
Subsystem of EMBL GEMs Rhizobium flavum YW14, a genome-scale metabolic model of Rhizobium flavum YW14. It holds 108 reactions and 104 genes.
The model file names no subsystems; reactions are grouped by the subsystem or pathway that their identifiers have in BiGG, VMH, KEGG or MetaCyc, so a group may be only a fragment of its pathway.

1. S-Propane-1,2-diol facilitated transport (12PPDt)
   (S)-Propane-1,2-diol [extracellular space] <-> (S)-Propane-1,2-diol [cytosol]

2. Lacaldehyde reductase (S-propane-1,2-diol forming) (LCARS), EC 1.1.1.77
   H+ + L-Lactaldehyde + NADH <-> (S)-Propane-1,2-diol + NAD+  (cytosol)
   Genes: WP_077546079.1 or WP_077546977.1

3. 2-dehydro-D-gluconate reductase (NADH) (2DGLCNRx)
   H+ + NADH + 2-Dehydro-D-gluconate -> D-Gluconate + NAD+  (cytosol)
   Genes: WP_077549718.1

4. 5-dehydro-D-gluconate reductase (5DGLCNR), EC 1.1.1.69
   5-Dehydro-D-gluconate + H+ + NADPH <-> D-Gluconate + NADP+  (cytosol)
   Genes: WP_077549012.1

5. Gluconokinase (GNK), EC 2.7.1.12
   ATP + D-Gluconate -> 6-Phospho-D-gluconate + ADP + H+  (cytosol)
   Genes: WP_077549124.1

6. 2-dehydro-D-gluconate reductase (NADPH) (2DGLCNRy), EC 1.1.1.215
   H+ + NADPH + 2-Dehydro-D-gluconate -> D-Gluconate + NADP+  (cytosol)
   Genes: WP_077549718.1

7. Arabinose-5-phosphate isomerase (A5PISO), EC 5.3.1.13
   D-Ribulose 5-phosphate <-> D-Arabinose 5-phosphate  (cytosol)
   Genes: WP_077549677.1

8. N-acetylmuramate 6-phosphate hydrolase (ACM6PH), EC 4.2.1.126
   N-acetylmuramate 6-phosphate + H2O -> N-Acetyl-D-glucosamine 6-phosphate + D-Lactate  (cytosol)
   Genes: WP_077548488.1

9. N-acetylglucosamine-6-phosphate deacetylase (AGDC), EC 3.5.1.25
   N-Acetyl-D-glucosamine 6-phosphate + H2O -> Acetate + D-Glucosamine 6-phosphate  (cytosol)
   Genes: WP_077548484.1

10. Adenosine hydrolase (ADNUC), EC 3.2.2.8
   Adenosine + H2O -> Adenine + D-Ribose  (cytosol)
   Genes: WP_077546483.1

11. Ribokinase (RBK), EC 2.7.1.15
   ATP + D-Ribose -> ADP + H+ + Alpha-D-Ribose 5-phosphate  (cytosol)
   Genes: WP_077547460.1

12. Phosphopentomutase (PPM), EC 5.4.2, 5.4.2.2, 5.4.2.7
   Alpha-D-Ribose 1-phosphate <-> Alpha-D-Ribose 5-phosphate  (cytosol)
   Genes: WP_077548562.1 or WP_077549693.1

13. Alcohol dehydrogenase (methanol) (ALCD1), EC 1.1.1.244
   Methanol + NAD+ <-> Formaldehyde + H+ + NADH  (cytosol)
   Genes: WP_077546977.1 or WP_077548203.1

14. Alcohol dehydrogenase (glycerol) (ALCD19), EC 1.1.1.72
   D-Glyceraldehyde + H+ + NADH <-> Glycerol + NAD+  (cytosol)
   Genes: WP_077546026.1 or WP_077546647.1

15. Glycerol dehydrogenase (GLYCDx), EC 1.1.1.6
   Glycerol + NAD+ -> Dihydroxyacetone + H+ + NADH  (cytosol)
   Genes: WP_077546149.1

16. Glycerol kinase (GLYK), EC 2.7.1.30
   ATP + Glycerol -> ADP + Glycerol 3-phosphate + H+  (cytosol)
   Genes: WP_077546825.1

17. Glycerol-3-phosphatase (G3PT), EC 3.1.3.21
   Glycerol 3-phosphate + H2O -> Glycerol + Phosphate  (cytosol)
   Genes: WP_077546496.1

18. Alcohol dehydrogenase (butanol) (ALCD4), EC 1.1.1, 1.1.1.-
   NAD+ + Butanol <-> Butanal + H+ + NADH  (cytosol)
   Genes: WP_077546647.1 or WP_077546977.1

19. Aldehyde dehydrogenase (butanal, NAD) (ALDD4)
   Butanal + H2O + NAD+ -> Butyrate (n-C4:0) + 2 H+ + NADH  (cytosol)
   Genes: WP_077546079.1 or WP_077546830.1

20. Aldehyde dehydrogenase (phenylacetaldehyde, NAD) (ALDD19xr), EC 1.2.1.5
   H2O + NAD+ + Phenylacetaldehyde <-> 2 H+ + NADH + Phenylacetic acid  (cytosol)
   Genes: WP_077546155.1

21. Phenylacetate-CoA ligase (PACCOAL), EC 6.2.1.30
   ATP + CoA + Phenylacetic acid -> AMP + Phenylacetyl-CoA + Diphosphate  (cytosol)
   Genes: WP_077546546.1

22. Ring 1,2-phenylacetyl-CoA epoxidase (NADPH) (PACCOAE)
   H+ + NADPH + O2 + Phenylacetyl-CoA -> H2O + NADP+ + Ring 1,2-epoxyphenylacetyl-CoA  (cytosol)
   Genes: WP_077546551.1 and WP_077546552.1 and WP_077546553.1 and WP_077546889.1 and WP_077548428.1

23. Ring 1,2-epoxyphenylacetyl-CoA isomerase (oxepin-CoA forming) (REPHACCOAI)
   Ring 1,2-epoxyphenylacetyl-CoA <-> 2-oxepin-2(3H)-ylideneacetyl-CoA  (cytosol)
   Genes: WP_077546544.1

24. Oxepin-CoA hydrolase/ 3-oxo-5,6-dehydrosuberyl-CoA semialdehyde dehydrogenase (NADP+) (OXCOAHDH)
   2-oxepin-2(3H)-ylideneacetyl-CoA + 2 H2O + NADP+ -> 3-oxo-5,6-dehydrosuberyl-CoA + 2 H+ + NADPH  (cytosol)
   Genes: WP_077546548.1

25. 3-oxo-5,6-dehydrosuberyl-CoA thiolase (OXDHCOAT), EC 2.3.1.223
   3-oxo-5,6-dehydrosuberyl-CoA + CoA -> 2,3-dehydroadipyl-CoA + Acetyl-CoA  (cytosol)
   Genes: WP_077546544.1 and WP_077549922.1

26. 2,3-dehydroadipyl-CoA hydratase (DHACOAH), EC 4.2.1.17
   2,3-dehydroadipyl-CoA + H2O <-> (3S)-3-Hydroxyadipyl-CoA  (cytosol)
   Genes: WP_077548667.1

27. 3-hydroxyadipyl-CoA dehydrogenase (NAD+) (HADPCOADH3), EC 1.1.1.35
   (3S)-3-Hydroxyadipyl-CoA + NAD+ <-> H+ + NADH + 3-Oxoadipyl-CoA  (cytosol)

28. L-fucose isomerase (ARABDI), EC 5.3.1.3
   D Arabinose <-> D-Ribulose  (cytosol)
   Genes: WP_077547948.1

29. Arginine deiminase (ARGDr), EC 3.5.3.6
   L-Arginine + H2O -> L-Citrulline + Ammonium  (cytosol)
   Genes: WP_077548369.1

30. 3,5-cyclic-nucleotide phosphodiesterase (CDGUNPD)
   H2O + Cyclic diguanosine monophosphate -> H+ + 5-Phosphoguanylyl(3->5)guanosine  (cytosol)
   Genes: WP_077545957.1 or WP_077546722.1 or WP_077546906.1 or WP_077548092.1 or WP_077549851.1

31. Cytidine hydrolase (CYTDH), EC 3.2.2.8
   Cytidine + H2O -> Cytosine + D-Ribose  (cytosol)
   Genes: WP_077546483.1 or WP_077547459.1

32. 2,4-dihydroxyhept-2-ene-1,7-dioic acid aldolase (DHEDAA), EC 4.1.2.52
   2,4-Dihydroxyhept-2-enedioate -> Pyruvate + Succinic semialdehyde  (cytosol)
   Genes: WP_077547845.1

33. 2-dehydro-3-deoxy-6-phosphogalactonate aldolase (DDPGALA), EC 4.1.2.55
   2-Dehydro-3-deoxy-D-galactonate 6-phosphate <-> Glyceraldehyde 3-phosphate + Pyruvate  (cytosol)
   Genes: WP_077549014.1

34. Formyl-CoA Transferase (FORCT), EC 2.8.3.16
   Formyl-CoA + Oxalate <-> Formate + Oxalyl-CoA  (cytosol)
   Genes: WP_077546641.1

35. Glycerol-2-phosphate phosphatase (G2PP), EC 3.1.3.19
   Glycerol 2-phosphate + H2O -> Glycerol + Phosphate  (cytosol)
   Genes: WP_077549607.1

36. Galactarate dehydratase (GALCTD), EC 4.2.1.42
   D-Galactarate -> 5-Dehydro-4-deoxy-D-glucarate + H2O  (cytosol)
   Genes: WP_077547544.1

37. 5-dehydro-4-deoxyglucarate aldolase (GLCRAL), EC 4.1.2.20
   5-Dehydro-4-deoxy-D-glucarate -> 2-Hydroxy-3-oxopropanoate + Pyruvate  (cytosol)

38. Tartronate semialdehyde reductase (TRSARr), EC 1.1.1.60
   2-Hydroxy-3-oxopropanoate + H+ + NADH <-> (R)-Glycerate + NAD+  (cytosol)
   Genes: WP_077548855.1

39. L-galactonate oxidoreductase (GALCTLO), EC 1.1.1.
   L-Galactonate + NAD+ -> H+ + NADH + D-Tagaturonate  (cytosol)
   Genes: WP_077547543.1

40. Glucuronate isomerase (D-galacturonate) (GUI2), EC 5.3.1.12
   D-Galacturonate <-> D-Tagaturonate  (cytosol)
   Genes: WP_077545864.1

41. Galactonate dehydratase (GALCTND), EC 4.2.1.6
   D-Galactonate -> 2-Dehydro-3-deoxy-D-galactonate + H2O  (cytosol)
   Genes: WP_077548863.1 or WP_077548952.1 or WP_077549014.1

42. 2-dehydro-3-deoxygalactonokinase (DDGALK), EC 2.7.1.58
   2-Dehydro-3-deoxy-D-galactonate + ATP -> 2-Dehydro-3-deoxy-D-galactonate 6-phosphate + ADP + H+  (cytosol)
   Genes: WP_077548865.1

43. Galactokinase (GALKr), EC 2.7.1.6
   ATP + D-Galactose <-> ADP + Alpha-D-Galactose 1-phosphate + H+  (cytosol)

44. Glucuronate isomerase (D-glucuronate) (GUI1), EC 5.3.1.12
   D-Glucuronate <-> D-Fructuronate  (cytosol)
   Genes: WP_077545864.1

45. Mannonate oxidoreductase (MANAO), EC 1.1.1.57
   D-Mannonate + NAD+ <-> D-Fructuronate + H+ + NADH  (cytosol)
   Genes: WP_077547540.1

46. Hydroxypyruvate reductase (NADH) (HPYRRx), EC 1.1.1.81
   H+ + Hydroxypyruvate + NADH -> (R)-Glycerate + NAD+  (cytosol)
   Genes: WP_052641162.1 or WP_077546828.1 or WP_077548548.1 or WP_077549575.1 or WP_077549718.1

47. Hydroxypyruvate reductase (NADPH) (HPYRRy), EC 1.1.1.81
   H+ + Hydroxypyruvate + NADPH -> (R)-Glycerate + NADP+  (cytosol)
   Genes: WP_077548548.1 or WP_077549718.1

48. L-idonate 5-dehydrogenase (IDOND), EC 1.1.1.366
   5-Dehydro-D-gluconate + H+ + NADH <-> L-Idonate + NAD+  (cytosol)
   Genes: WP_077547538.1

49. L-indonate 5-dehydrogenase (NADP) (IDOND2), EC 1.1.1.264
   5-Dehydro-D-gluconate + H+ + NADPH -> L-Idonate + NADP+  (cytosol)
   Genes: WP_077547538.1

50. Ketoinositol reductase (INOSR)
   Myo-Inositol + NADP+ <-> H+ + NADPH + 2-Inosose  (cytosol)
   Genes: WP_077545970.1 or WP_077548492.1

51. B-galactosidase (LACZpp), EC 3.2.1.23
   H2O + Lactose -> D-Galactose + D-Glucose  (periplasm)

52. Lactaldehyde dehydrogenase (LCADi), EC 1.2.1.22
   H2O + L-Lactaldehyde + NAD+ -> 2 H+ + L-Lactate + NADH  (cytosol)
   Genes: WP_077546026.1 or WP_077546079.1 or WP_077546830.1

53. 2-methylcitrate dehydratase (MCITD), EC 4.2.1.79
   2-Methylcitrate -> Cis-2-Methylaconitate + H2O  (cytosol)

54. 2-methylisocitrate dehydratase (MICITDr), EC 4.2.1.99
   Cis-2-Methylaconitate + H2O <-> Methylisocitrate  (cytosol)
   Genes: WP_077549424.1

55. Mannose 6-phosphate phosphatase (MN6PP)
   H2O + D-Mannose 6-phosphate -> D-Mannose + Phosphate  (cytosol)
   Genes: WP_077548231.1

56. D-mannonate hydrolyase (MNNH), EC 4.2.1.8
   D-Mannonate -> 2-Dehydro-3-deoxy-D-gluconate + H2O  (cytosol)
   Genes: WP_077547539.1

57. 2-dehydro-3-deoxygluconokinase (DDGLK), EC 2.7.1.45
   2-Dehydro-3-deoxy-D-gluconate + ATP -> 2-Dehydro-3-deoxy-D-gluconate 6-phosphate + ADP + H+  (cytosol)
   Genes: WP_077546803.1

58. 2-oxopent-4-enoate hydratase (OP4ENH), EC 4.2.1.80
   H2O + 2-Oxopent-4-enoate -> 4-Hydroxy-2-oxopentanoate  (cytosol)

59. Phosphoglycolate phosphatase (PGLYCP), EC 3.1.3.18
   2-Phosphoglycolate + H2O -> Glycolate + Phosphate  (cytosol)
   Genes: WP_077546032.1 or WP_077546422.1 or WP_077548169.1 or WP_077549246.1

60. Glycolate oxidase (GLYCTO2)
   Glycolate + Ubiquinone-8 -> Glyoxylate + Ubiquinol-8  (cytosol)
   Genes: (WP_077548197.1 and WP_077548350.1) or (WP_077548195.1 and WP_077548197.1 and WP_077548350.1)

61. Glycolate oxidase (GLYCTO3)
   Glycolate + Menaquinone 8 -> Glyoxylate + Menaquinol 8  (cytosol)
   Genes: (WP_077548197.1 and WP_077548350.1) or (WP_077548195.1 and WP_077548197.1 and WP_077548350.1)

62. Glycolate oxidase (GLYCTO4)
   2-Demethylmenaquinone 8 + Glycolate -> 2-Demethylmenaquinol 8 + Glyoxylate  (cytosol)
   Genes: (WP_077548197.1 and WP_077548350.1) or (WP_077548195.1 and WP_077548197.1 and WP_077548350.1)

63. Phosphoglucomutase (PGMT), EC 5.4.2.5
   D-Glucose 1-phosphate <-> D-Glucose 6-phosphate  (cytosol)
   Genes: WP_077548005.1 or WP_077548087.1 or WP_077549129.1 or WP_077549246.1

64. Alpha,alpha-trehalose-phosphate synthase (UDP-forming) (TRE6PS), EC 2.4.1.15
   D-Glucose 6-phosphate + UDPglucose -> H+ + Alpha,alpha'-Trehalose 6-phosphate + UDP  (cytosol)
   Genes: WP_077547420.1

65. Trehalose-6-phosphate hydrolase (TRE6PH), EC 3.2.1.93
   H2O + Alpha,alpha'-Trehalose 6-phosphate -> D-Glucose 6-phosphate + D-Glucose  (cytosol)
   Genes: WP_077546667.1 or WP_077548810.1 or WP_077549097.1

66. Xylose isomerase (XYLI2), EC 5.3.1.5
   D-Glucose <-> D-Fructose  (cytosol)
   Genes: WP_077549755.1

67. Hexokinase (D-fructose:ATP) (HEX7), EC 2.7.1.4
   ATP + D-Fructose -> ADP + D-Fructose 6-phosphate + H+  (cytosol)
   Genes: WP_077547479.1

68. Trehalose-phosphatase (TRE6PP), EC 3.1.3.12
   H2O + Alpha,alpha'-Trehalose 6-phosphate -> Phosphate + Trehalose  (cytosol)
   Genes: WP_077547420.1 or WP_077547421.1 or WP_077548378.1

69. Maltose trehalose isomerase (MTI), EC 5.4.99.16
   Trehalose <-> Maltose  (cytosol)
   Genes: WP_077546668.1 or WP_077549466.1

70. Amylomaltase (maltotriose) (AMALT1), EC 2.4.1.25
   Maltose + Maltotriose -> D-Glucose + Maltotetraose  (cytosol)
   Genes: WP_077549130.1

71. Amylomaltase (maltotetraose) (AMALT2), EC 2.4.1.25
   Maltose + Maltotetraose -> D-Glucose + Maltopentaose  (cytosol)
   Genes: WP_077549130.1

72. Amylomaltase (maltopentaose) (AMALT3), EC 2.4.1.25
   Maltose + Maltopentaose -> D-Glucose + Maltohexaose  (cytosol)
   Genes: WP_077549130.1

73. Amylomaltase (maltohexaose) (AMALT4), EC 2.4.1.25
   Maltose + Maltohexaose -> D-Glucose + Maltoheptaose  (cytosol)
   Genes: WP_077549130.1

74. Maltodextrin glucosidase (maltoheptaose) (MLTG5), EC 3.2.1.20
   H2O + Maltoheptaose -> D-Glucose + Maltohexaose  (cytosol)
   Genes: WP_077548810.1

75. Maltodextrin glucosidase (maltohexaose) (MLTG4), EC 3.2.1.20
   H2O + Maltohexaose -> D-Glucose + Maltopentaose  (cytosol)
   Genes: WP_077548810.1

76. Maltodextrin glucosidase (maltopentaose) (MLTG3), EC 3.2.1.74
   H2O + Maltopentaose -> D-Glucose + Maltotetraose  (cytosol)
   Genes: WP_077548810.1

77. Maltodextrin glucosidase (maltotetraose) (MLTG2)
   H2O + Maltotetraose -> D-Glucose + Maltotriose  (cytosol)
   Genes: WP_077548810.1

78. Maltodextrin glucosidase (maltotriose) (MLTG1), EC 3.2.1.20
   H2O + Maltotriose -> D-Glucose + Maltose  (cytosol)
   Genes: WP_077548810.1

79. Maltooligosyltrehalose synthase (maltotetraose) (MOTS1)
   Maltotetraose -> Maltosyltrehalose  (cytosol)

80. Maltooligosyltrehalose trehalohydrolase (maltosyltrehalose) (MOTH1)
   H2O + Maltosyltrehalose -> Maltose + Trehalose  (cytosol)
   Genes: WP_077549528.1

81. Maltooligosyltrehalose synthase (maltopentaose) (MOTS2)
   Maltopentaose -> Maltotriosyltrehalose  (cytosol)

82. Maltooligosyltrehalose trehalohydrolase (maltotriosyltrehalose) (MOTH2)
   H2O + Maltotriosyltrehalose -> Maltotriose + Trehalose  (cytosol)
   Genes: WP_077549528.1

83. Maltooligosyltrehalose synthase (maltohexaose) (MOTS3)
   Maltohexaose -> Maltotetraosyltrehalose  (cytosol)

84. Maltooligosyltrehalose trehalohydrolase (maltotetraosyltrehalose) (MOTH3)
   H2O + Maltotetraosyltrehalose -> Maltotetraose + Trehalose  (cytosol)
   Genes: WP_077549528.1

85. Maltooligosyltrehalose synthase (maltoheptaose) (MOTS4)
   Maltoheptaose -> Maltopentaosyltrehalose  (cytosol)

86. Maltooligosyltrehalose trehalohydrolase (maltopentaosyltrehalose) (MOTH4)
   H2O + Maltopentaosyltrehalose -> Maltopentaose + Trehalose  (cytosol)
   Genes: WP_077549528.1

87. Phosphopentomutase 2 (deoxyribose) (PPM2), EC 5.4.2.7
   2-Deoxy-D-ribose 1-phosphate <-> 2-Deoxy-D-ribose 5-phosphate  (cytosol)
   Genes: WP_077548562.1

88. Deoxyribose-phosphate aldolase (DRPA), EC 4.1.2.4
   2-Deoxy-D-ribose 5-phosphate -> Acetaldehyde + Glyceraldehyde 3-phosphate  (cytosol)
   Genes: WP_077548558.1

89. Aldehyde dehydrogenase (acetaldehyde, NAD) (ALDD2x), EC 1.2.1.5
   Acetaldehyde + H2O + NAD+ -> Acetate + 2 H+ + NADH  (cytosol)
   Genes: WP_077546079.1 or WP_077546116.1 or WP_077546830.1 or WP_077546964.1 or WP_077547557.1

90. Sucrose hydrolyzing enzyme (SUCR), EC 3.2.1.48
   H2O + Sucrose -> D-Fructose + D-Glucose  (cytosol)
   Genes: WP_077548810.1

91. UDPglucose 4-epimerase (UDPG4E), EC 5.1.3.2
   UDPglucose <-> UDPgalactose  (cytosol)
   Genes: WP_077545846.1 or WP_077546134.1 or WP_077546363.1 or WP_077546364.1 or WP_077547548.1 or WP_077548856.1 or WP_077549588.1

92. Uridine hydrolase (URIH), EC 3.2.2.3
   H2O + Uridine -> D-Ribose + Uracil  (cytosol)
   Genes: WP_077546483.1 or WP_077547459.1

93. 4-methyl-2-oxopentaoate dehydrogenase (ferredoxin) (VOR1b)
   4-Methyl-2-oxopentanoate + CoA + Ferredoxin (oxidized form 4:2) <-> CO2 + H+ + Isovaleryl-CoA + Ferredoxin (reduced form 4:2)  (cytosol)

94. 3-oxoacid CoA-transferase (Succinyl-CoA: 3-methylbutanoate) (OCOAT2r)
   Succinyl-CoA + 3-Methylbutanoic acid <-> Succinate + Isovaleryl-CoA  (cytosol)

95. Propanoyl-CoA: succinate CoA-transferase (PPCSCT), EC 2.8.3.1
   Propanoyl-CoA + Succinate -> Propionate (n-C3:0) + Succinyl-CoA  (cytosol)
   Genes: WP_077549006.1

96. Acetate-CoA ligase (ADP-forming) (ACCOAL), EC 6.2.1.13
   ATP + CoA + Propionate (n-C3:0) -> ADP + Phosphate + Propanoyl-CoA  (cytosol)
   Genes: WP_077548777.1

97. Phosphate acetyltransferase (PTA2), EC 2.3.1.8
   Phosphate + Propanoyl-CoA -> CoA + Propanoyl phosphate  (cytosol)

98. Propionate kinase (PPAKr), EC 2.7.2.15
   ADP + Propanoyl phosphate <-> ATP + Propionate (n-C3:0)  (cytosol)
   Genes: WP_077547421.1 or WP_077548378.1

99. Methylmalonyl-CoA mutase (MMM)
   Succinyl-CoA -> (S)-Methylmalonyl-CoA  (cytosol)
   Genes: WP_077548434.1

100. Methylmalonyl-CoA decarboxylase (MMCD), EC 4.1.1.9
   H+ + (S)-Methylmalonyl-CoA -> CO2 + Propanoyl-CoA  (cytosol)

101. Methylmalonyl-CoA epimerase (MME), EC 5.1.99.1
   (R)-Methylmalonyl-CoA <-> (S)-Methylmalonyl-CoA  (cytosol)
   Genes: WP_077547179.1 or WP_077549921.1

102. Methylmalonyl-CoA mutase (MMM2), EC 5.4.99.2
   Succinyl-CoA -> (R)-Methylmalonyl-CoA  (cytosol)
   Genes: WP_077548434.1

103. Xylose isomerase (XYLI1), EC 5.3.1.5
   D-Xylose <-> D-Xylulose  (cytosol)
   Genes: WP_077549755.1

104. Xylulokinase (XYLK), EC 2.7.1.17
   ATP + D-Xylulose -> ADP + H+ + D-Xylulose 5-phosphate  (cytosol)
   Genes: WP_077546144.1 or WP_077549756.1

105. Gamma-glutamyl-gamma aminobutyric acid dehydrogenase (GGGABADr), EC 1.2.1.-
   Gamma-glutamyl-gamma-butyraldehyde + H2O + NADP+ <-> Gamma-glutamyl-gamma aminobutyric acid + 2 H+ + NADPH  (cytosol)
   Genes: WP_077547557.1

106. Gamma-glutamyl-gamma-aminobutyric acid hydrolase (GGGABAH), EC 3.5.1.94
   Gamma-glutamyl-gamma aminobutyric acid + H2O -> 4-Aminobutanoate + L-Glutamate  (cytosol)
   Genes: WP_077549717.1

107. Gamma glutamyl putrescine synthase (GGPTRCS), EC 6.3.1.11
   ATP + L-Glutamate + Putrescine -> ADP + Gamma-glutamyl-putrescine + H+ + Phosphate  (cytosol)
   Genes: WP_077549127.1

108. Gamma glutamyl putrescine oxidase (GGPTRCO)
   Gamma-glutamyl-putrescine + H2O + O2 -> Gamma-glutamyl-gamma-butyraldehyde + Hydrogen peroxide + Ammonium  (cytosol)
   Genes: WP_077549126.1

Genes: WP_077549718.1, WP_077549012.1, WP_077549677.1, WP_077548777.1, WP_077548488.1, WP_077546483.1, WP_077548484.1, WP_077546977.1, WP_077548203.1, WP_077546026.1, WP_077546647.1, WP_077546155.1, WP_077546079.1, WP_077546116.1, WP_077546830.1, WP_077546964.1, WP_077547557.1, WP_077549130.1, WP_077547948.1, WP_077548369.1, WP_077545957.1, WP_077546722.1, WP_077546906.1, WP_077548092.1, WP_077549851.1, WP_077547459.1, WP_077548865.1, WP_077546803.1, WP_077549014.1, WP_077548667.1, WP_077547845.1, WP_077548558.1, WP_077546641.1, WP_077549607.1, WP_077546496.1, WP_077547544.1, WP_077547543.1, WP_077548863.1, WP_077548952.1, WP_077549717.1, WP_077549126.1, WP_077549127.1, WP_077546149.1, WP_077548197.1, WP_077548350.1, WP_077548195.1, WP_077546825.1, WP_077549124.1, WP_077545864.1, WP_077547479.1, WP_052641162.1, WP_077546828.1, WP_077548548.1, WP_077549575.1, WP_077547538.1, WP_077545970.1, WP_077548492.1, WP_077547540.1, WP_077549424.1, WP_077548810.1, WP_077547179.1, WP_077549921.1, WP_077548434.1, WP_077548231.1, WP_077547539.1, WP_077549528.1, WP_077546668.1, WP_077549466.1, WP_077546548.1, WP_077546544.1, WP_077549922.1, WP_077546551.1, WP_077546552.1, WP_077546553.1, WP_077546889.1, WP_077548428.1, WP_077546546.1, WP_077546032.1, WP_077546422.1, WP_077548169.1, WP_077549246.1, WP_077548005.1, WP_077548087.1, WP_077549129.1, WP_077547421.1, WP_077548378.1, WP_077549006.1, WP_077548562.1, WP_077549693.1, WP_077547460.1, WP_077546667.1, WP_077549097.1, WP_077547420.1, WP_077548855.1, WP_077545846.1, WP_077546134.1, WP_077546363.1, WP_077546364.1, WP_077547548.1, WP_077548856.1, WP_077549588.1, WP_077549755.1, WP_077546144.1, WP_077549756.1